Pyrimidine metabolism - Bos taurus (cow)
KEGG pathway bta00240
Organism: Bos taurus (cow) (Eukaryotes > Animals > Mammals > Artiodactyla)
Genes are placed on KEGG's reference pathway by orthology. The organism may not use every step.
Class: Metabolism > Nucleotide metabolism

[Pyrimidine degradation, uracil => beta-alanine, thymine => 3-aminoisobutanoate (module M00046, complete in this genome)]
(1) Uracil <=> 5,6-Dihydrouracil. 5,6-Dihydrouracil + NADP+ <=> Uracil + NADPH + H+ (R00978, EC 1.3.1.2). Catalysed by dihydropyrimidine dehydrogenase (NADP+): DPYD (281124).
(2) 5,6-Dihydrouracil <=> 3-Ureidopropionate. 5,6-Dihydrouracil + H2O <=> 3-Ureidopropionate (R02269, EC 3.5.2.2). Catalysed by dihydropyrimidinase: DPYS (509241).
(3) 3-Ureidopropionate => beta-Alanine. 3-Ureidopropionate + H2O <=> beta-Alanine + CO2 + Ammonia (R00905, EC 3.5.1.6). Catalysed by beta-ureidopropionase: UPB1 (504557).
(4) New starting compound: Thymine <=> (R)-5,6-Dihydrothymine. (R)-5,6-Dihydrothymine + NADP+ <=> Thymine + NADPH + H+ (R01415, EC 1.3.1.2). Catalysed by dihydropyrimidine dehydrogenase (NADP+): DPYD.
(5) (R)-5,6-Dihydrothymine <=> (R)-3-Ureidoisobutyrate. (R)-5,6-Dihydrothymine + H2O <=> (R)-3-Ureidoisobutyrate (R03055, EC 3.5.2.2). Catalysed by dihydropyrimidinase: DPYS.
(6) (R)-3-Ureidoisobutyrate => (R)-3-Amino-2-methylpropanoate. (R)-3-Ureidoisobutyrate + H2O <=> (R)-3-Amino-2-methylpropanoate + CO2 + Ammonia (R04666, EC 3.5.1.6). Catalysed by beta-ureidopropionase: UPB1.

[Pyrimidine deoxyribonucleotide biosynthesis, UDP => dTTP (module M00938, complete in this genome)]
(1) UDP => dUDP. dUDP + Thioredoxin disulfide + H2O <=> Thioredoxin + UDP (R02018, EC 1.17.4.1). Catalysed by ribonucleoside-diphosphate reductase subunit M1: RRM1 (505537); ribonucleoside-diphosphate reductase subunit M2: RRM2 (508167), RRM2B (528960).
(2) dUDP <=> dUTP. ATP + dUDP <=> ADP + dUTP (R02331, EC 2.7.4.6). Catalysed by nucleoside-diphosphate kinase: 104968435, NME1 (404189), NME6 (509354), NME3 (515663), NME7 (534611), NME2 (615447), NME4 (789324); adenylate/nucleoside-diphosphate kinase: AK9 (504511).
(3) dUTP => dUMP. dUTP + H2O <=> dUMP + Diphosphate (R02100, EC 3.6.1.23). Catalysed by dUTP diphosphatase: DUT (507945).
(4) dUMP => dTMP. dUMP + 5,10-Methylenetetrahydrofolate <=> Dihydrofolate + dTMP (R02101, EC 2.1.1.45). Catalysed by thymidylate synthase: 112449363, TYMS (507631).
(5) dTMP => dTDP. ATP + dTMP <=> ADP + dTDP (R02094, EC 2.7.4.9). Catalysed by dTMP kinase: DTYMK (506946).
(6) dTDP <=> dTTP. ATP + dTDP <=> ADP + dTTP (R02093, EC 2.7.4.6). Catalysed by nucleoside-diphosphate kinase: 104968435, NME1, NME6, NME3, NME7, NME2, NME4; adenylate/nucleoside-diphosphate kinase: AK9.

[Pyrimidine ribonucleotide biosynthesis, UMP => UDP/UTP,CDP/CTP (module M00052, complete in this genome)]
(1) UMP <=> UDP. ATP + UMP <=> ADP + UDP (R00158, EC 2.7.4.14). Catalysed by UMP-CMP kinase: CMPK1 (509965); UMP-CMP kinase 2, mitochondrial: CMPK2 (784304).
(2) UDP <=> UTP. ATP + UDP <=> ADP + UTP (R00156, EC 2.7.4.6). Catalysed by nucleoside-diphosphate kinase: 104968435, NME1, NME6, NME3, NME7, NME2, NME4; adenylate/nucleoside-diphosphate kinase: AK9.
(3) UTP => CTP. ATP + UTP + Ammonia <=> ADP + Orthophosphate + CTP (R00571, EC 6.3.4.2). Catalysed by CTP synthase: CTPS1 (506131), CTPS2 (767849). Alternatively: ATP + UTP + L-Glutamine + H2O <=> ADP + Orthophosphate + CTP + L-Glutamate (R00573, EC 6.3.4.2). Catalysed by CTP synthase: CTPS1, CTPS2.
(4) CTP <=> CDP. ATP + CDP <=> ADP + CTP (R00570, EC 2.7.4.6). Catalysed by nucleoside-diphosphate kinase: 104968435, NME1, NME6, NME3, NME7, NME2, NME4; adenylate/nucleoside-diphosphate kinase: AK9.

[Deoxyribonucleotide biosynthesis, ADP/GDP/CDP/UDP => dATP/dGTP/dCTP/dUTP (module M00053, complete in this genome)]
(1) ADP => dADP. dADP + Thioredoxin disulfide + H2O <=> Thioredoxin + ADP (R02017, EC 1.17.4.1). Catalysed by ribonucleoside-diphosphate reductase subunit M1: RRM1; ribonucleoside-diphosphate reductase subunit M2: RRM2, RRM2B.
(2) dADP => dATP. ATP + dADP <=> ADP + dATP (R01137, EC 2.7.4.6). Catalysed by nucleoside-diphosphate kinase: 104968435, NME1, NME6, NME3, NME7, NME2, NME4; adenylate/nucleoside-diphosphate kinase: AK9.
(3) New starting compound: GDP => dGDP. dGDP + Thioredoxin disulfide + H2O <=> GDP + Thioredoxin (R02019, EC 1.17.4.1). Catalysed by ribonucleoside-diphosphate reductase subunit M1: RRM1; ribonucleoside-diphosphate reductase subunit M2: RRM2, RRM2B.
(4) dGDP => dGTP. ATP + dGDP <=> ADP + dGTP (R01857, EC 2.7.4.6). Catalysed by nucleoside-diphosphate kinase: 104968435, NME1, NME6, NME3, NME7, NME2, NME4; adenylate/nucleoside-diphosphate kinase: AK9.
(5) New starting compound: CDP => dCDP. dCDP + Thioredoxin disulfide + H2O <=> Thioredoxin + CDP (R02024, EC 1.17.4.1). Catalysed by ribonucleoside-diphosphate reductase subunit M1: RRM1; ribonucleoside-diphosphate reductase subunit M2: RRM2, RRM2B.
(6) dCDP <=> dCTP. ATP + dCDP <=> ADP + dCTP (R02326, EC 2.7.4.6). Catalysed by nucleoside-diphosphate kinase: 104968435, NME1, NME6, NME3, NME7, NME2, NME4; adenylate/nucleoside-diphosphate kinase: AK9.
(7) New starting compound: UDP => dUDP. Reaction R02018 (RRM1, RRM2, RRM2B), as in step 1 of module M00938.
(8) dUDP <=> dUTP. Reaction R02331 (104968435, NME1, NME6, NME3, NME7, NME2, NME4, AK9), as in step 2 of module M00938.

[De novo pyrimidine biosynthesis, glutamine (+ PRPP) => UMP (module M00051, partly present)]
(1) L-Glutamine => Carbamoyl phosphate. 2 ATP + L-Glutamine + HCO3- + H2O <=> 2 ADP + Orthophosphate + L-Glutamate + Carbamoyl phosphate (R00575, EC 6.3.5.5). Catalysed by carbamoyl-phosphate synthase / aspartate carbamoyltransferase / dihydroorotase: CAD (504261).
(2) Carbamoyl phosphate => N-Carbamoyl-L-aspartate. Carbamoyl phosphate + L-Aspartate <=> Orthophosphate + N-Carbamoyl-L-aspartate (R01397, EC 2.1.3.2). Catalysed by carbamoyl-phosphate synthase / aspartate carbamoyltransferase / dihydroorotase: CAD.
(3) N-Carbamoyl-L-aspartate <=> (S)-Dihydroorotate. (S)-Dihydroorotate + H2O <=> N-Carbamoyl-L-aspartate (R01993, EC 3.5.2.3). Catalysed by carbamoyl-phosphate synthase / aspartate carbamoyltransferase / dihydroorotase: CAD.
(4) (S)-Dihydroorotate <=> Orotate. (S)-Dihydroorotate + Quinone <=> Orotate + Hydroquinone (R01868, EC 1.3.5.2). Catalysed by dihydroorotate dehydrogenase: DHODH (533873).
(5) Orotate + 5-Phospho-alpha-D-ribose 1-diphosphate <=> Orotidine 5'-phosphate. Orotidine 5'-phosphate + Diphosphate <=> Orotate + 5-Phospho-alpha-D-ribose 1-diphosphate (R01870, EC 2.4.2.10). Catalysed by uridine monophosphate synthetase: UMPS (281568).
(6) Orotidine 5'-phosphate => UMP. Orotidine 5'-phosphate <=> UMP + CO2 (R00965, EC 4.1.1.23). Catalysed by uridine monophosphate synthetase: UMPS.

[Further reactions]
* UMP => Uridine. UMP + H2O <=> Uridine + Orthophosphate (R00963, EC 3.1.3.5). Catalysed by 5'-nucleotidase: NT5C2 (281951), NT5C1A (504454), NT5DC4 (522726), NT5C1B (527380), NT5C (532399), NT5M (616992); 5'-nucleotidase: NT5E (281363).
* Uridine => UMP. ATP + Uridine <=> ADP + UMP (R00964, EC 2.7.1.48). Catalysed by uridine kinase: UCK1 (519697), UCKL1 (534046), UCK2 (541028).
* Uridine => UMP. UTP + Uridine <=> UDP + UMP (R00967). Catalysed by uridine kinase: UCK1, UCKL1, UCK2.
* Uridine => UMP. GTP + Uridine <=> GDP + UMP (R00968, EC 2.7.1.48). Catalysed by uridine kinase: UCK1, UCKL1, UCK2.
* Uridine => UMP. ITP + Uridine <=> IDP + UMP (R00970). Catalysed by uridine kinase: UCK1, UCKL1, UCK2.
* Uridine <=> Uracil. Uridine + Orthophosphate <=> Uracil + alpha-D-Ribose 1-phosphate (R01876, EC 2.4.2.3). Catalysed by uridine phosphorylase: UPP1 (515029), UPP2 (534937).
* Uridine => UMP. dGTP + Uridine <=> dGDP + UMP (R01880). Catalysed by uridine kinase: UCK1, UCKL1, UCK2.
* Uridine => UMP. dTTP + Uridine <=> dTDP + UMP (R02097). Catalysed by uridine kinase: UCK1, UCKL1, UCK2.
* Uridine => UMP. dCTP + Uridine <=> dCDP + UMP (R02327). Catalysed by uridine kinase: UCK1, UCKL1, UCK2.
* Uridine => UMP. dUTP + Uridine <=> dUDP + UMP (R02332). Catalysed by uridine kinase: UCK1, UCKL1, UCK2.
* UDP => UMP. UDP + H2O <=> UMP + Orthophosphate (R00155, EC 3.6.1.5, 3.6.1.6). Catalysed by apyrase: ENTPD1 (282223), ENTPD3 (506087), ENTPD8 (515532); ectonucleoside triphosphate diphosphohydrolase 5/6: ENTPD6 (508097), ENTPD5 (533096); soluble calcium-activated nucleotidase 1: CANT1 (518086); ectonucleoside triphosphate diphosphohydrolase 4: ENTPD4 (531411).
* dUMP => dUDP. ATP + dUMP <=> ADP + dUDP (R02098, EC 2.7.4.9). Catalysed by dTMP kinase: DTYMK.
* dUMP => Deoxyuridine. dUMP + H2O <=> Deoxyuridine + Orthophosphate (R02102, EC 3.1.3.5, 3.1.3.89). Catalysed by 5'-nucleotidase: NT5C2, NT5C1A, NT5DC4, NT5C1B, NT5C, NT5M; 5'-deoxynucleotidase: HDDC2 (509282); 5'-nucleotidase: NT5E.
* Deoxyuridine => dUMP. ATP + Deoxyuridine <=> ADP + dUMP (R02099, EC 2.7.1.21). Catalysed by thymidine kinase: TK1 (504652), TK2 (615457).
* Deoxyuridine <=> Uracil. Deoxyuridine + Orthophosphate <=> Uracil + 2-Deoxy-D-ribose 1-phosphate (R02484, EC 2.4.2.3). Catalysed by uridine phosphorylase: UPP1, UPP2.
* dTMP => Thymidine. dTMP + H2O <=> Thymidine + Orthophosphate (R01569, EC 3.1.3.5, 3.1.3.89). Catalysed by 5'-nucleotidase: NT5C2, NT5C1A, NT5DC4, NT5C1B, NT5C, NT5M; 5'-deoxynucleotidase: HDDC2; 5'-nucleotidase: NT5E.
* Thymidine => dTMP. ATP + Thymidine <=> ADP + dTMP (R01567, EC 2.7.1.21). Catalysed by thymidine kinase: TK1, TK2.
* dTDP => dTMP. dTDP + H2O <=> dTMP + Orthophosphate (R02092, EC 3.6.1.5). Catalysed by apyrase: ENTPD1, ENTPD3, ENTPD8.
* dTTP => dTDP. dTTP + H2O <=> dTDP + Orthophosphate (R02095, EC 3.6.1.5). Catalysed by apyrase: ENTPD1, ENTPD3, ENTPD8.
* dTTP => dTMP. dTTP + H2O <=> dTMP + Diphosphate (R11323, EC 3.6.1.9, 3.6.1.-). Catalysed by ectonucleotide pyrophosphatase/phosphodiesterase family member 1/3: ENPP3 (529405), ENPP1 (615535); putative bifunctional nucleoside triphosphate pyrophosphatase / methyltransferase: 132344461, ASMTL (508458).
* UTP => UDP. UTP + H2O <=> UDP + Orthophosphate (R00159, EC 3.6.1.5). Catalysed by apyrase: ENTPD1, ENTPD3, ENTPD8.
* UTP => UMP. UTP + H2O <=> UMP + Diphosphate (R00662, EC 3.6.1.9, 3.6.1.-). Catalysed by ectonucleotide pyrophosphatase/phosphodiesterase family member 1/3: ENPP3, ENPP1; putative bifunctional nucleoside triphosphate pyrophosphatase / methyltransferase: 132344461, ASMTL.
* CTP => CMP. CTP + H2O <=> CMP + Diphosphate (R00515, EC 3.6.1.9, 3.6.1.-). Catalysed by ectonucleotide pyrophosphatase/phosphodiesterase family member 1/3: ENPP3, ENPP1; putative bifunctional nucleoside triphosphate pyrophosphatase / methyltransferase: 132344461, ASMTL.
* Cytidine => CMP. ATP + Cytidine <=> ADP + CMP (R00513, EC 2.7.1.48). Catalysed by uridine kinase: UCK1, UCKL1, UCK2.
* CMP => Cytidine. CMP + H2O <=> Cytidine + Orthophosphate (R00511, EC 3.1.3.5, 3.1.3.91). Catalysed by 5'-nucleotidase: NT5C2, NT5C1A, NT5DC4, NT5C1B, NT5C, NT5M; 5'-nucleotidase: NT5E; 7-methylguanosine nucleotidase: NT5C3B (511449), NT5C3A (511858), 534181.
* Cytidine => CMP. UTP + Cytidine <=> UDP + CMP (R00516). Catalysed by uridine kinase: UCK1, UCKL1, UCK2.
* CMP <=> CDP. ATP + CMP <=> ADP + CDP (R00512, EC 2.7.4.14). Catalysed by UMP-CMP kinase: CMPK1; UMP-CMP kinase 2, mitochondrial: CMPK2.
* CDP => CMP. CDP + H2O <=> CMP + Orthophosphate (R00514, EC 3.6.1.5). Catalysed by apyrase: ENTPD1, ENTPD3, ENTPD8.
* dCTP => dCMP. dCTP + H2O <=> dCMP + Diphosphate (R01668, EC 3.6.1.12). Catalysed by dCTP diphosphatase: DCTPP1 (614103).
* dCMP => dUMP. dCMP + H2O <=> dUMP + Ammonia (R01663, EC 3.5.4.12). Catalysed by dCMP deaminase: DCTD (784292).
* dCMP => Deoxycytidine. dCMP + H2O <=> Deoxycytidine + Orthophosphate (R01664, EC 3.1.3.5, 3.1.3.89). Catalysed by 5'-nucleotidase: NT5C2, NT5C1A, NT5DC4, NT5C1B, NT5C, NT5M; 5'-deoxynucleotidase: HDDC2; 5'-nucleotidase: NT5E.
* Deoxycytidine => dCMP. ATP + Deoxycytidine <=> ADP + dCMP (R01666, EC 2.7.1.74). Catalysed by deoxycitidine/deoxyadenosine/deoxyguanosine kinase: DCK (530642).
* dCMP <=> dCDP. ATP + dCMP <=> ADP + dCDP (R01665, EC 2.7.4.14). Catalysed by UMP-CMP kinase: CMPK1; UMP-CMP kinase 2, mitochondrial: CMPK2.
* 2'-Deoxy-5-hydroxymethylcytidine-5'-diphosphate => 2'-Deoxy-5-hydroxymethylcytidine-5'-triphosphate. 2'-Deoxy-5-hydroxymethylcytidine-5'-diphosphate + ATP <=> 2'-Deoxy-5-hydroxymethylcytidine-5'-triphosphate + ADP (R00139, EC 2.7.4.6). Catalysed by nucleoside-diphosphate kinase: 104968435, NME1, NME6, NME3, NME7, NME2, NME4.
* Deoxycytidine => Deoxyuridine. Deoxycytidine + H2O <=> Deoxyuridine + Ammonia (R02485, EC 3.5.4.5). Catalysed by cytidine deaminase: CDA (616377).
* Cytidine => CMP. GTP + Cytidine <=> GDP + CMP (R00517, EC 2.7.1.48). Catalysed by uridine kinase: UCK1, UCKL1, UCK2.
* Cytidine => CMP. dATP + Cytidine <=> dADP + CMP (R01548). Catalysed by uridine kinase: UCK1, UCKL1, UCK2.
* Cytidine => Uridine. Cytidine + H2O <=> Uridine + Ammonia (R01878, EC 3.5.4.5). Catalysed by cytidine deaminase: CDA.
* Cytidine => CMP. dGTP + Cytidine <=> dGDP + CMP (R02091). Catalysed by uridine kinase: UCK1, UCKL1, UCK2.
* Cytidine => CMP. dCTP + Cytidine <=> dCDP + CMP (R02371). Catalysed by uridine kinase: UCK1, UCKL1, UCK2.
* Cytidine => CMP. dUTP + Cytidine <=> dUDP + CMP (R02372). Catalysed by uridine kinase: UCK1, UCKL1, UCK2.
* CTP => CDP. CTP + H2O <=> CDP + Orthophosphate (R00569, EC 3.6.1.5). Catalysed by apyrase: ENTPD1, ENTPD3, ENTPD8.
* P1,P4-Bis(5'-uridyl) tetraphosphate => UTP. P1,P4-Bis(5'-uridyl) tetraphosphate + H2O <=> UTP + UMP (R00969, EC 3.6.1.17). Catalysed by bis(5'-nucleosidyl)-tetraphosphatase: NUDT2 (768044).

[Compounds on the reference map, across all species]
UDP; DNA; RNA; CMP; CTP; L-Glutamine; UTP; Urea; beta-Alanine; UMP; Uracil; CDP; 5-Phospho-alpha-D-ribose 1-diphosphate; Carbamoyl phosphate; Thymine; Thymidine; 3-Oxopropanoate; dCMP; Orotate; Uridine; (S)-Dihydroorotate; dTDP; dTMP; dUMP; Cytosine; Malonate; 5,6-Dihydrouracil; N-Carbamoyl-L-aspartate; dCTP; dTTP; dUTP; Cytidine; Deoxyuridine; 2-Deoxy-D-ribose 1-phosphate; dCDP; Barbiturate; Deoxycytidine; 3',5'-Cyclic CMP; 3-Hydroxypropanoate; Orotidine 5'-phosphate; Pseudouridine 5'-phosphate; (R)-3-Amino-2-methylpropanoate; dUDP; 3'-UMP; Carbamate; Pseudouridine; Methylmalonate; 2',3'-Cyclic CMP; 2',3'-Cyclic UMP; 5-Methylcytosine; 3-Ureidopropionate; 5-Hydroxymethyldeoxycytidylate; 5-Methylbarbiturate; 3'-CMP; P1,P4-Bis(5'-uridyl) tetraphosphate; 2'-Deoxy-5-hydroxymethylcytidine-5'-diphosphate; 2'-Deoxy-5-hydroxymethylcytidine-5'-triphosphate; 3-Oxo-3-ureidopropanoate; (Z)-3-Ureidoacrylate peracid; (Z)-3-Peroxyaminoacrylate; Aminoacrylate; Ureidoacrylate; 3-Oxo-3-ureidoisobutyrate; (R)-5,6-Dihydrothymine; (R)-3-Ureidoisobutyrate; 3',5'-Cyclic UMP

[Modules complete in this genome]
* Pyrimidine degradation, uracil => beta-alanine, thymine => 3-aminoisobutanoate (M00046)
* Pyrimidine ribonucleotide biosynthesis, UMP => UDP/UTP,CDP/CTP (M00052)
* Deoxyribonucleotide biosynthesis, ADP/GDP/CDP/UDP => dATP/dGTP/dCTP/dUTP (M00053)
* Pyrimidine deoxyribonucleotide biosynthesis, UDP => dTTP (M00938)

[Related pathways]
* Pentose phosphate pathway; Arginine biosynthesis; Alanine, aspartate and glutamate metabolism; Valine, leucine and isoleucine degradation; beta-Alanine metabolism
